# Viral life cycle - HIV-1 - Arthrobacter caoxuetaonis
KEGG pathway acao03250
Organism: Arthrobacter caoxuetaonis (Prokaryotes > Bacteria > Actinomycetota > Arthrobacter)
Derived from the reference map by orthology, which does not show that the pathway is active here.
Class: Genetic Information Processing > Information processing in viruses

Genes:
- NF551_00070: peptidylprolyl isomerase [K03767; EC 5.2.1.8]
